Tetrahydrofolate biosynthesis in Plasmodium chabaudi chabaudi

Class: Cofactor biosynthesis. Proteins placed by automatic annotation (unreviewed entries).

Sub-pathway: 4-aminobenzoate from chorismate
Step 1 of 2: aminodeoxychorismate synthase (EC 2.6.1.85). Genes: PCHAS_0823600 (A0A4V0K6V1)
  chorismate + L-glutamine = 4-amino-4-deoxychorismate + L-glutamate [RHEA:11672]

Sub-pathway: 5,6,7,8-tetrahydrofolate from 7,8-dihydrofolate
Step 1 of 1: dihydrofolate reductase (EC 1.5.1.3); thymidylate synthase (EC 2.1.1.45). Genes: PCHAS_0728300 (A0A4V0K5C1)
  (6S)-5,6,7,8-tetrahydrofolate + NADP(+) = 7,8-dihydrofolate + NADPH + H(+) [RHEA:15009]
  dUMP + (6R)-5,10-methylene-5,6,7,8-tetrahydrofolate = 7,8-dihydrofolate + dTMP [RHEA:12104]

Not placed at a step:
Other members. Genes: PCHAS_1428500 (A0A4V0KCS7)
